Organism: Mimulus guttatus
Source: MguttatusCyc enzyme list, placed on PMN pathways by enzyme name (computationally predicted pathway/genome database)

Reactions in order:
1. H+ + L-serine + palmitoyl-CoA => CO2 + 3-dehydrosphinganine + coenzyme A (EC 2.3.1.50)
   enzyme: serine palmitoyltransferase, encoded by Migut.D01228, Migut.B00582
2. 3-dehydrosphinganine + NADPH + H+ => sphinganine + NADP+ (EC 1.1.1.102)
   enzyme: 3-dehydrosphinganine reductase, encoded by Migut.H00455
   enzyme: 3-ketodihydrosphingosine reductase, encoded by Migut.N00158, Migut.G00306
3. sphinganine + an acyl-CoA => a dihydroceramide + coenzyme A + H+ (EC 2.3.1.24)
   no enzyme is linked to this step in the database
4. a dihydroceramide + a sterol 3-glucoside => a β-D-glucosyl-N-acylsphinganine + a sterol (EC 2.4.1)
   no enzyme is linked to this step in the database
5. UDP-α-D-glucose + a dihydroceramide => a β-D-glucosyl-N-acylsphinganine + UDP + H+ (EC 2.4.1.80)
   enzyme: Ceramide glucosyltransferase, encoded by Migut.K00540, Migut.J01101
   follows step 3
6. a β-D-glucosyl-N-acylsphinganine + dioxygen + 2 ferrocytochrome b5 + 2 H+ => a β-D-glucosyl-N-acylsphingosine + 2 ferricytochrome b5 + 2 H2O (EC 1.14.19.17)
   no enzyme is linked to this step in the database
   follows step 4
7. a dihydroceramide + dioxygen + 2 ferrocytochrome b5 + 2 H+ => a (C18)-phytoceramide + H2O + 2 ferricytochrome b5 (EC 1.14.18.5)
   enzyme: sphingolipid 4-monooxygenase, encoded by Migut.L01303, Migut.E00097, Migut.N02934
   follows step 3
8. a (C18)-phytoceramide + dioxygen + 2 ferrocytochrome b5 + 2 H+ => an (8E)-4-hydroxysphing-8-enine ceramide + 2 ferricytochrome b5 + 2 H2O (EC 1.14.19.29)
   enzyme: ceramide II desaturase, encoded by Migut.B01810, Migut.A00130
9. a dihydroceramide + ATP => a dihydroceramide 1-phosphate + ADP + H+ (EC 2.7.1.138)
   enzyme: Ceramide kinase, encoded by Migut.F00511
   follows step 3
10. a dihydroceramide + dioxygen + 2 ferrocytochrome b5 + 2 H+ => a (2'R)-2'-hydroxydihydroceramide + 2 ferricytochrome b5 + H2O (EC 1.14.18.7)
   no enzyme is linked to this step in the database
   follows step 3
11. a 1-phosphatidyl-1D-myo-inositol + a dihydroceramide => an inositol phosphodihydroceramide + a 1,2-diacyl-sn-glycerol (EC 2.7.1)
   enzyme: inositolphosphorylceramide synthase, encoded by Migut.L01980, Migut.J01076, Migut.J00252
   follows step 3
12. sphinganine + ATP => H+ + sphinganine 1-phosphate + ADP (EC 2.7.1.91)
   enzyme: sphinganine kinase, encoded by Migut.I00179, Migut.M01205, Migut.N01853
   follows step 2
13. sphinganine + dioxygen + 2 ferrocytochrome b5 + 2 H+ => phytosphingosine + H2O + 2 ferricytochrome b5 (EC 1.14.18.5)
   no enzyme is linked to this step in the database
   follows step 2

Genes (19): Migut.D01228, Migut.B00582, Migut.H00455, Migut.N00158, Migut.G00306, Migut.K00540, Migut.J01101, Migut.L01303, Migut.E00097, Migut.N02934, Migut.B01810, Migut.A00130, Migut.F00511, Migut.L01980, Migut.J01076, Migut.J00252, Migut.I00179, Migut.M01205, Migut.N01853

This is the pathway sphingolipid biosynthesis (plants)

Identifier: PWY-5129
Synonyms: ceramide biosynthesis (plants)
Pathway class: Sphingolipid Biosynthesis
Evidence in the reference record: computational

Summary (from the reference record of this pathway):
General Background Sphingolipids are ubiquitous components of eukaryotic cells. They are composed of a long-chain base (amino alcohol), an amide linked fatty acyl chain, and a polar head. The predominant long-chain bases in plants are C18 amino alcohols, with sphinganine, 4-hydroxysphinganine, and 4-hydroxy-8-sphingenine being the prevalent long-chain bases. Whilst, the prevalent long-chain bases of many mammalian sphingolipids, sphingosine (4-sphingenine), is found only in trace amounts in plants. The predominant fatty acyl chains in plants are alpha-hydroxy fatty acids, with saturated C22 to C26 hydroxy fatty acyl chains, especially 2-hydroxylignoceric acid, are the most common ones. Ceramide (without a polar head group), glucosylceramide, and derivatives of inositolphosphorylceramide are the predominant plant sphingolipids. Sphingomyelin, which has phosphocholine as the polar head group and is the major phosphosphingolipid in animals, has not been detected in plants. On the other hand, yeast contains exclusively inositolphosphorylceramides. Species- and tissue-specific diversity of the long-chain base and fatty acyl chain exists in plant glucosylceramides. In general, seed glucosylceramides are enriched with dihydroxy long-chain bases and C16 to C20 saturated hydroxy fatty acids. In contrast, leaves are enriched with trihydroxy long-chain bases and very long-chain (C20 to C26) saturated and monoenoic hydroxy fatty acids. Monoenoic hydroxyl fatty acids are predominantly found in glucosylceramides from cold hardy crops and Arabidopsis. It is estimated that sphingolipids account for up to 10% of total lipids in plants. Glucosylceramide is the major sphingolipid. It is a significant lipid component of the plant cell plasma and tonoplast. While our knowledge of sphingolipid functions are mainly learned from studies in mammals and yeast, plant sphingolipids are thought to serve as membrane structural components and signal molecules. About This Pathway Two mechanisms were shown for ceramide formation via condensation of a fatty acyl group with the amino group of a long chain base. One utilizes acyl-CoAs and is catalyzed by sphinganine N-acyltransferase, the other uses free fatty acids by ceramide synthase. The sphinganine N-acyltransferase route is most likely the major route in plants. The relative activity of sphinganine N-acyltransferase using acyl-CoA of varying chain length from 16 to 24 carbons parallel the distribution of fatty acyl chains in glucosylceramides from different plant sources. It suggests that sphinganine N-acyltransferase plays a key role in determining the respective acyl chain composition of naturally occurring plant glucosylceramides. Although hydroxylation of the long chain base can occur with free sphinganine, hydroxylation and desaturation of long chain bases, as well as alpha-hydroxylation of fatty acyl chains, occur primarily after the formation of ceramides.
